A KEGG organism pathway
Organism: Actinobaculum sp. 313 (Prokaryotes > Bacteria > Actinomycetota > Actinobaculum)
Derived from the reference map by orthology, which does not show that the pathway is active here.

Reaction sequence 1 (genes listed for only part of it):
1) CO2 + D-Ribulose 1,5-bisphosphate => 3-Phospho-D-glycerate. Reaction R00024. No gene is listed for this step.
2) 3-Phospho-D-glycerate => 3-Phospho-D-glyceroyl phosphate. ATP + 3-Phospho-D-glycerate <=> ADP + 3-Phospho-D-glyceroyl phosphate (R01512, EC 2.7.2.3). Catalysed by phosphoglycerate kinase: pgk (DDD63_08060).
3) 3-Phospho-D-glyceroyl phosphate => D-Glyceraldehyde 3-phosphate. D-Glyceraldehyde 3-phosphate + Orthophosphate + NAD+ <=> 3-Phospho-D-glyceroyl phosphate + NADH + H+ (R01061, EC 1.2.1.12). Catalysed by glyceraldehyde 3-phosphate dehydrogenase (phosphorylating): gap (DDD63_08065).
4) D-Glyceraldehyde 3-phosphate <=> Glycerone phosphate (R01015, EC 5.3.1.1). Catalysed by triosephosphate isomerase (TIM): DDD63_08055.
5) D-Glyceraldehyde 3-phosphate + Glycerone phosphate => D-Fructose 1,6-bisphosphate. D-Fructose 1,6-bisphosphate <=> Glycerone phosphate + D-Glyceraldehyde 3-phosphate (R01068, EC 4.1.2.13). Catalysed by fructose-bisphosphate aldolase, class II: DDD63_10415.
6) D-Fructose 1,6-bisphosphate => D-Fructose 6-phosphate. Reaction R00762. No gene is listed for this step.
7) D-Fructose 6-phosphate + D-Glyceraldehyde 3-phosphate <=> D-Erythrose 4-phosphate + D-Xylulose 5-phosphate (R01067, EC 2.2.1.1). Catalysed by transketolase: DDD63_11630, DDD63_11635, DDD63_08045, DDD63_10020.
8) D-Erythrose 4-phosphate + Glycerone phosphate => Sedoheptulose 1,7-bisphosphate. Sedoheptulose 1,7-bisphosphate <=> Glycerone phosphate + D-Erythrose 4-phosphate (R01829, EC 4.1.2.13). Catalysed by fructose-bisphosphate aldolase, class II: DDD63_10415.
9) From the product of step 7: D-Erythrose 4-phosphate + D-Fructose 6-phosphate => Sedoheptulose 7-phosphate + D-Glyceraldehyde 3-phosphate. Reaction R08575. No gene is listed for this step.
10) From the product of step 8: Sedoheptulose 1,7-bisphosphate => Sedoheptulose 7-phosphate. Reaction R01845. No gene is listed for this step.
11) Sedoheptulose 7-phosphate + D-Glyceraldehyde 3-phosphate <=> D-Ribose 5-phosphate + D-Xylulose 5-phosphate (R01641, EC 2.2.1.1). Catalysed by transketolase: DDD63_11630, DDD63_11635, DDD63_08045, DDD63_10020.
12) D-Ribose 5-phosphate <=> D-Ribulose 5-phosphate (R01056, EC 5.3.1.6). Catalysed by ribose 5-phosphate isomerase B: DDD63_08125, DDD63_08345.
13) From the product of step 11: D-Xylulose 5-phosphate => D-Ribulose 5-phosphate. D-Ribulose 5-phosphate <=> D-Xylulose 5-phosphate (R01529, EC 5.1.3.1). Catalysed by ribulose-phosphate 3-epimerase: rpe (DDD63_06095).
14) D-Ribulose 5-phosphate => D-Ribulose 1,5-bisphosphate. Reaction R01523. No gene is listed for this step.

Further reactions:
  Oxaloacetate => (S)-Malate. (S)-Malate + NAD+ <=> Oxaloacetate + NADH + H+ (R00342, EC 1.1.1.37). Catalysed by malate dehydrogenase: DDD63_04425.

This pathway is Carbon fixation in photosynthetic organisms - Actinobaculum sp. 313.
KEGG pathway actt00710
Class: Metabolism > Energy metabolism
